FAD biosynthesis in Saimiri boliviensis boliviensis

Class: Cofactor biosynthesis. Proteins placed by automatic annotation (unreviewed entries).

Sub-pathway: FAD from FMN
Step 1 of 1: FAD synthase (EC 2.7.7.2). Genes: ENSSBOG00000024087.1 (A0A2K6T4Z8)
  FMN + ATP + H(+) = FAD + diphosphate [RHEA:17237]
